Organism: Gossypium hirsutum
Source: MapMan bin assignment (PLAZA 5.0)

Genes assigned to this bin (2):
- Gohir.D10G182600
- Gohir.A10G176000

MapMan bin: Redox homeostasis > thiol-based redox regulation > peroxiredoxin activities > 1-Cys peroxiredoxin (1-CysPrx)
Identifier: 10.4.2.3
Parent bin: Redox homeostasis > thiol-based redox regulation > peroxiredoxin activities
